Organism: Zoysia japonica ssp. nagirizaki
Source: MapMan bin assignment (PLAZA 5.0)

Genes assigned to this bin (1):
- Zjn_sc00023.1.g05590.1.sm.mkhc

MapMan bin: Multi-process regulation > phosphatidylinositol and inositol phosphate system > biosynthesis > inositol phosphate kinase activities > inositol pentakisphosphate kinase (IPK1)
Identifier: 27.5.1.5.1
Parent bin: Multi-process regulation > phosphatidylinositol and inositol phosphate system > biosynthesis > inositol phosphate kinase activities
